MapMan bin: Solute transport > carrier-mediated transport > MFS superfamily > DHA-1 family
Species: Olea europaea
Database: MapMan bin assignment (PLAZA 5.0)
Identifier: 24.2.2.2
Parent bin: Solute transport > carrier-mediated transport > MFS superfamily
Child terms with annotated genes: Solute transport > carrier-mediated transport > MFS superfamily > DHA-1 family > metal chelator transporter (ZIF/TOM) (2); Solute transport > carrier-mediated transport > MFS superfamily > DHA-1 family > metal chelator transporter (TCR) (7); Solute transport > carrier-mediated transport > MFS superfamily > DHA-1 family > phosphate transporter (PHT5) (4)

Solute transport > carrier-mediated transport > MFS superfamily > DHA-1 family > metal chelator transporter (ZIF/TOM) (2):
- Oeu060848.1
- Oeu039191.1

Solute transport > carrier-mediated transport > MFS superfamily > DHA-1 family > metal chelator transporter (TCR) (7):
- Oeu029652.1
- Oeu021484.1
- Oeu061779.1
- Oeu015522.1
- Oeu060163.2
- Oeu026574.1
- Oeu026119.2

Solute transport > carrier-mediated transport > MFS superfamily > DHA-1 family > phosphate transporter (PHT5) (4):
- Oeu001899.1
- Oeu036774.1
- Oeu059053.1
- Oeu059224.1
